A KEGG organism pathway
Organism: Halopseudomonas pelagia (Prokaryotes > Bacteria > other Gammaproteobacteria > Halopseudomonas)
The steps and any description are KEGG's general ones. This genome's genes are matched to them by orthology.

## Reaction sequence 1 (genes listed for only part of it)
1) Tetrahydrofolate <=> 5,10-Methylenetetrahydrofolate. 5,10-Methylenetetrahydrofolate + Glycine + H2O <=> Tetrahydrofolate + L-Serine (R00945, EC 2.1.2.1). Catalysed by glycine hydroxymethyltransferase: EAO82_17785.
2) 5,10-Methylenetetrahydrofolate <=> 5,10-Methenyltetrahydrofolate. 5,10-Methylenetetrahydrofolate + NADP+ <=> 5,10-Methenyltetrahydrofolate + NADPH (R01220, EC 1.5.1.5). Catalysed by methylenetetrahydrofolate dehydrogenase (NADP+) / methenyltetrahydrofolate cyclohydrolase: folD (EAO82_14650).
3) 5,10-Methenyltetrahydrofolate <=> 10-Formyltetrahydrofolate. 5,10-Methenyltetrahydrofolate + H2O <=> 10-Formyltetrahydrofolate + H+ (R01655, EC 3.5.4.9). Catalysed by methylenetetrahydrofolate dehydrogenase (NADP+) / methenyltetrahydrofolate cyclohydrolase: folD.
4) 10-Formyltetrahydrofolate <=> Tetrahydrofolate. Reaction R00943. No gene is listed for this step.

## Further reactions
5-Methyltetrahydrofolate <=> Tetrahydrofolate. 5-Methyltetrahydrofolate + L-Homocysteine <=> Tetrahydrofolate + L-Methionine (R00946, EC 2.1.1.13). Catalysed by 5-methyltetrahydrofolate--homocysteine methyltransferase: EAO82_14220.
Tetrahydrofolate <=> 5,10-Methylenetetrahydrofolate. [Protein]-S8-aminomethyldihydrolipoyllysine + Tetrahydrofolate <=> Dihydrolipoylprotein + 5,10-Methylenetetrahydrofolate + Ammonia (R04125, EC 2.1.2.10). Catalysed by glycine cleavage system T protein (aminomethyltransferase): gcvT (EAO82_19155).
5,10-Methylenetetrahydrofolate <=> Dihydrofolate. dUMP + 5,10-Methylenetetrahydrofolate <=> Dihydrofolate + dTMP (R02101, EC 2.1.1.45). Catalysed by thymidylate synthase: EAO82_19025.
Dihydrofolate <=> Tetrahydrofolate. Tetrahydrofolate + NAD+ <=> Dihydrofolate + NADH + H+ (R00936, EC 1.5.1.3). Catalysed by dihydrofolate reductase: EAO82_19020; dihydromonapterin reductase / dihydrofolate reductase: EAO82_09330, EAO82_05490.
Dihydrofolate <=> Tetrahydrofolate. Tetrahydrofolate + NADP+ <=> Dihydrofolate + NADPH + H+ (R00939, EC 1.5.1.3). Catalysed by dihydrofolate reductase: EAO82_19020; dihydromonapterin reductase / dihydrofolate reductase: EAO82_09330, EAO82_05490.
5,10-Methylenetetrahydrofolate => 5-Methyltetrahydrofolate. 5-Methyltetrahydrofolate + NAD+ <=> 5,10-Methylenetetrahydrofolate + NADH + H+ (R07168, EC 1.5.1.54). Catalysed by methylenetetrahydrofolate reductase (NADH): metF (EAO82_19460).
5,10-Methenyltetrahydrofolate => Folinic acid. Folinic acid <=> 5,10-Methenyltetrahydrofolate + H2O (R02300, EC 2.1.2.10). Catalysed by glycine cleavage system T protein (aminomethyltransferase): gcvT.
Folinic acid => 5,10-Methenyltetrahydrofolate. ATP + Folinic acid + H+ <=> ADP + Orthophosphate + 5,10-Methenyltetrahydrofolate (R02301, EC 6.3.3.2). Catalysed by 5-formyltetrahydrofolate cyclo-ligase: EAO82_19205.
5,10-Methenyltetrahydrofolate => Tetrahydrofolate. 5'-Phosphoribosylglycinamide + 5,10-Methenyltetrahydrofolate + H2O <=> 5'-Phosphoribosyl-N-formylglycinamide + Tetrahydrofolate (R04326, EC 2.1.2.2). Catalysed by phosphoribosylglycinamide formyltransferase 1: EAO82_07445.
10-Formyltetrahydrofolate => Tetrahydrofolate. 10-Formyltetrahydrofolate + H2O <=> Formate + Tetrahydrofolate (R00944, EC 3.5.1.10). Catalysed by formyltetrahydrofolate deformylase: purU (EAO82_16305).
10-Formyltetrahydrofolate => Tetrahydrofolate. L-Methionyl-tRNA + 10-Formyltetrahydrofolate <=> Tetrahydrofolate + N-Formylmethionyl-tRNA (R03940, EC 2.1.2.9). Catalysed by methionyl-tRNA formyltransferase: EAO82_01950.
10-Formyltetrahydrofolate <=> Tetrahydrofolate. 10-Formyltetrahydrofolate + 5'-Phosphoribosylglycinamide <=> Tetrahydrofolate + 5'-Phosphoribosyl-N-formylglycinamide (R04325, EC 2.1.2.2). Catalysed by phosphoribosylglycinamide formyltransferase 1: EAO82_07445.
10-Formyltetrahydrofolate <=> Tetrahydrofolate. 10-Formyltetrahydrofolate + 1-(5'-Phosphoribosyl)-5-amino-4-imidazolecarboxamide <=> Tetrahydrofolate + 1-(5'-Phosphoribosyl)-5-formamido-4-imidazolecarboxamide (R04560, EC 2.1.2.3). Catalysed by phosphoribosylaminoimidazolecarboxamide formyltransferase / IMP cyclohydrolase: purH (EAO82_17360).
Folate => Tetrahydrofolate. Tetrahydrofolate + 2 NAD+ <=> Folate + 2 NADH + 2 H+ (R00937, EC 1.5.1.3). Catalysed by dihydrofolate reductase: EAO82_19020.
Folate => Tetrahydrofolate. Tetrahydrofolate + 2 NADP+ <=> Folate + 2 NADPH + 2 H+ (R00940, EC 1.5.1.3). Catalysed by dihydrofolate reductase: EAO82_19020.
Folate <=> Dihydrofolate. Dihydrofolate + NAD+ <=> Folate + NADH + H+ (R02235, EC 1.5.1.3). Catalysed by dihydrofolate reductase: EAO82_19020.
Folate <=> Dihydrofolate. Dihydrofolate + NADP+ <=> Folate + NADPH + H+ (R02236, EC 1.5.1.3). Catalysed by dihydrofolate reductase: EAO82_19020.

This pathway is One carbon pool by folate - Halopseudomonas pelagia.
KEGG pathway hpeg00670
Class: Metabolism > Metabolism of cofactors and vitamins

## Modules complete in this genome
Tetrahydrofolate biosynthesis, GTP => THF (M00126)
Glycine cleavage system (M00621)
